Thhalv10018942m.g targets
Eutrema salsugineum, PlantRegMap

Method: promoter motif matches that lie in conserved elements or pass the FunTFBS conservation filter

Targets with a functional binding site (FunTFBS) (23):
Thhalv10017389m.g, Thhalv10028907m.g, Thhalv10021645m.g, Thhalv10029163m.g, Thhalv10008767m.g, Thhalv10025734m.g, Thhalv10014692m.g, Thhalv10026483m.g, Thhalv10022822m.g, Thhalv10015109m.g, Thhalv10014724m.g, Thhalv10001519m.g, Thhalv10008942m.g, Thhalv10017332m.g, Thhalv10027949m.g, Thhalv10021627m.g, Thhalv10027053m.g, Thhalv10028951m.g, Thhalv10020457m.g, Thhalv10014960m.g, Thhalv10028122m.g, Thhalv10019504m.g, Thhalv10021433m.g

Targets with a motif in a conserved element (197):
Thhalv10007468m.g Thhalv10029135m.g Thhalv10008953m.g Thhalv10019969m.g Thhalv10007430m.g Thhalv10014581m.g Thhalv10027524m.g Thhalv10006050m.g Thhalv10000043m.g Thhalv10016128m.g Thhalv10008017m.g Thhalv10018698m.g Thhalv10005837m.g Thhalv10020193m.g Thhalv10001924m.g Thhalv10008650m.g Thhalv10012767m.g Thhalv10018777m.g Thhalv10016338m.g Thhalv10025800m.g Thhalv10008742m.g Thhalv10003585m.g Thhalv10024597m.g Thhalv10008300m.g Thhalv10024769m.g
Thhalv10014523m.g Thhalv10022570m.g Thhalv10009189m.g Thhalv10021324m.g Thhalv10011110m.g Thhalv10000865m.g Thhalv10005114m.g Thhalv10001523m.g Thhalv10024252m.g Thhalv10027111m.g Thhalv10026594m.g Thhalv10003902m.g Thhalv10007091m.g Thhalv10012538m.g Thhalv10007202m.g Thhalv10028899m.g Thhalv10016354m.g Thhalv10013948m.g Thhalv10024642m.g Thhalv10010262m.g Thhalv10001388m.g Thhalv10007409m.g Thhalv10000039m.g Thhalv10022353m.g Thhalv10019571m.g
Thhalv10006888m.g Thhalv10019531m.g Thhalv10024640m.g Thhalv10018062m.g Thhalv10009659m.g Thhalv10003499m.g Thhalv10019587m.g Thhalv10002577m.g Thhalv10004781m.g Thhalv10023777m.g Thhalv10017703m.g Thhalv10007644m.g Thhalv10015601m.g Thhalv10010914m.g Thhalv10004624m.g Thhalv10001112m.g Thhalv10021412m.g Thhalv10024250m.g Thhalv10020642m.g Thhalv10002111m.g Thhalv10021673m.g Thhalv10021969m.g Thhalv10004959m.g Thhalv10018477m.g Thhalv10012589m.g
Thhalv10001113m.g Thhalv10021156m.g Thhalv10012263m.g Thhalv10028524m.g Thhalv10004267m.g Thhalv10015372m.g Thhalv10012976m.g Thhalv10012813m.g Thhalv10014553m.g Thhalv10005806m.g Thhalv10027491m.g Thhalv10014193m.g Thhalv10023405m.g Thhalv10004348m.g Thhalv10019195m.g Thhalv10010026m.g Thhalv10020334m.g Thhalv10008973m.g Thhalv10021713m.g Thhalv10020187m.g Thhalv10013311m.g Thhalv10004730m.g Thhalv10005852m.g Thhalv10012855m.g Thhalv10005188m.g
Thhalv10016967m.g Thhalv10008651m.g Thhalv10001503m.g Thhalv10026668m.g Thhalv10028474m.g Thhalv10024718m.g Thhalv10008332m.g Thhalv10005538m.g Thhalv10006844m.g Thhalv10025288m.g Thhalv10022812m.g Thhalv10026197m.g Thhalv10004409m.g Thhalv10008447m.g Thhalv10028436m.g Thhalv10028405m.g Thhalv10011891m.g Thhalv10007188m.g Thhalv10025610m.g Thhalv10010193m.g Thhalv10004494m.g Thhalv10021425m.g Thhalv10013284m.g Thhalv10000981m.g Thhalv10018935m.g
Thhalv10001787m.g Thhalv10024421m.g Thhalv10026344m.g Thhalv10000717m.g Thhalv10019789m.g Thhalv10021696m.g Thhalv10016719m.g Thhalv10028309m.g Thhalv10025348m.g Thhalv10010952m.g Thhalv10003154m.g Thhalv10008220m.g Thhalv10001087m.g Thhalv10003828m.g Thhalv10023302m.g Thhalv10006702m.g Thhalv10015306m.g Thhalv10012496m.g Thhalv10009421m.g Thhalv10018464m.g Thhalv10016289m.g Thhalv10001395m.g Thhalv10020371m.g Thhalv10002572m.g Thhalv10017969m.g
Thhalv10022443m.g Thhalv10015896m.g Thhalv10015745m.g Thhalv10010381m.g Thhalv10015798m.g Thhalv10014049m.g Thhalv10020378m.g Thhalv10024926m.g Thhalv10018588m.g Thhalv10000464m.g Thhalv10020300m.g Thhalv10003294m.g Thhalv10021885m.g Thhalv10027571m.g Thhalv10000630m.g Thhalv10015850m.g Thhalv10004237m.g Thhalv10012480m.g Thhalv10016287m.g Thhalv10011152m.g Thhalv10014968m.g Thhalv10010613m.g Thhalv10017936m.g Thhalv10027650m.g Thhalv10003555m.g
Thhalv10004793m.g Thhalv10025244m.g Thhalv10008464m.g Thhalv10013082m.g Thhalv10013777m.g Thhalv10005645m.g Thhalv10018826m.g Thhalv10007122m.g Thhalv10008472m.g Thhalv10000497m.g Thhalv10025608m.g Thhalv10020955m.g Thhalv10013806m.g Thhalv10005655m.g Thhalv10019006m.g Thhalv10003755m.g Thhalv10008055m.g Thhalv10020528m.g Thhalv10000740m.g Thhalv10012516m.g Thhalv10024384m.g Thhalv10025946m.g
